Organism: Bifidobacterium psychraerophilum. Proteins placed by automatic annotation (unreviewed entries).

Sub-pathway: D-xylulose 5-phosphate from L-arabinose (bacterial route)
Step 1 of 3: L-arabinose isomerase (EC 5.3.1.4). Genes: araA (BPSY_0050, A0A087CNL5)
  beta-L-arabinopyranose = L-ribulose [RHEA:14821]

Pathway: L-arabinose degradation via L-ribulose (carbohydrate degradation) in Bifidobacterium psychraerophilum.
